A KEGG organism pathway
Organism: Sanguibacter biliveldensis (Prokaryotes > Bacteria > Actinomycetota > Sanguibacter)
The steps and any description are KEGG's general ones. This genome's genes are matched to them by orthology.
Only part of this genome's gene assignments is listed here.

Genes
* SANBI_000291: glycoside hydrolase family 2 protein [K01192; EC 3.2.1.25]
* SANBI_001003: glycoside hydrolase family 2 protein [K01192; EC 3.2.1.25]
* SANBI_003359: glycoside hydrolase family 30 protein [K01201; EC 3.2.1.45]
* SANBI_000061: family 20 glycosylhydrolase [K12373; EC 3.2.1.52]
* SANBI_000817: beta-N-acetylhexosaminidase [K12373; EC 3.2.1.52]
* SANBI_003589: beta-N-acetylhexosaminidase [K12373; EC 3.2.1.52]

Name of this pathway: Lysosome - Sanguibacter biliveldensis
KEGG pathway sbil04142
Class: Cellular Processes > Transport and catabolism

Lysosomes are membrane-delimited organelles in animal cells serving as the cell's main digestive compartment to which all sorts of macromolecules are delivered for degradation. They contain more than 40 hydrolases in an acidic environment (pH of about 5). After synthesis in the ER, lysosomal enzymes are decorated with mannose-6-phosphate residues, which are recognized by mannose-6-phosphate receptors in the trans-Golgi network. They are packaged into clathrin-coated vesicles and are transported to late endosomes. Substances for digestion are acquired by the lysosomes via a series of processes including endocytosis, phagocytosis, and autophagy.
